Type VI secretion system in Leptothrix cholodnii SP-6

Genome GCF_000019785.1 (Betaproteobacteria); 14 of 25 orthologous groups present.

- TssA, Type VI secretion system cap component TssA/VasJ/EvfE, contains ImpA_N domain (COG3515): LCHO_RS20390 (WP_012349087.1, 345 aa)
- TssB, Type VI secretion system sheath component TssB/VipA/Hcp2 (COG3516): LCHO_RS20385 (WP_012349086.1, 168 aa)
- TssC, Type VI secretion system sheath component TssC/VipB (COG3517): LCHO_RS20380 (WP_012349085.1, 498 aa)
- TssD, Type VI secretion system tube protein TssD/Hcp (COG3157): LCHO_RS20370 (WP_012349083.1, 174 aa), LCHO_RS20375 (WP_012349084.1, 161 aa)
- TssE, Type VI secretion system baseplate component TssE (COG3518): LCHO_RS20365 (WP_012349082.1, 184 aa)
- TssF, Type VI secretion system baseplate component TssF/VasA (COG3519): LCHO_RS20360 (WP_012349081.1, 638 aa)
- TssG, Type VI secretion system baseplate component TssG (COG3520): LCHO_RS20355 (WP_012349080.1, 377 aa)
- TssI, Type VI secretion system spike component VgrG/TssI (COG3501): LCHO_RS15210 (WP_012348054.1, 229 aa), LCHO_RS20330 (WP_012349075.1, 771 aa)
- TssJ, Type VI secretion system outer membrane lipoprotein TssJ/VasD/EvfM/SciN (COG3521): LCHO_RS20200 (WP_190274821.1, 192 aa)
- TssK, Type VI secretion system baseplate component TssK/ImpJ/VasE (COG3522): LCHO_RS20205 (WP_012349050.1, 445 aa)
- TssL, Type VI secretion system membrane component TssL/VasF/DotU (COG3455): LCHO_RS20210 (WP_012349051.1, 460 aa)
- TssM, Type VI secretion system membrane component TssM/ImcF/VasK (COG3523): LCHO_RS20215 (WP_012349052.1, 1220 aa)
- Fha1, Type VI secretion system component, contains N-terminal FHA domain (COG3456): LCHO_RS22415 (WP_012349059.1, 580 aa)
- TagF, Type VI secretion system regulator TagF/ImpM/SciT (COG3913): LCHO_RS22405 (WP_012349053.1, 231 aa)
Not found in this genome: TssN (COG6047), TssO (COG6048), PAAR (COG4104), TagJ (COG4455), TagO (COG6040), Tai4 (COG6045), Tsi6 (COG6042), Tsi6 (COG6043), TsiV (COG6046), Tae4 (COG6044), VasL (COG6041)
